Organism: Eragrostis curvula
Source: MapMan bin assignment (PLAZA 5.0)

Genes assigned to this bin (1):
- EJB05_48744

MapMan bin: Solute transport > carrier-mediated transport > ZIP family > metal cation transporter (IAR)
Identifier: 24.2.11.3
Parent bin: Solute transport > carrier-mediated transport > ZIP family
